ocular nonnephropathic cystinosis pathway
Chlorocebus sabaeus, Rat Genome Database Pathway Ontology annotations

A variant of the classic nephropathic cystinosis type.

Identifier: PW:0002218
Synonyms: ocular non-nephropathic cystinosis pathway
Parent terms: is a cystinosis pathway
Evidence codes: ISO sequence orthology

Genes annotated directly: ISO from SMPDB (9):
- CTNS (cystinosin, lysosomal cystine transporter)
- GOT1 (glutamic-oxaloacetic transaminase 1)
- GCLM (glutamate-cysteine ligase modifier subunit)
- CTH (cystathionine gamma-lyase)
- CDO1 (cysteine dioxygenase type 1)
- GCLC (glutamate-cysteine ligase catalytic subunit)
- LDHAL6A (lactate dehydrogenase A like 6A)
- MPST (mercaptopyruvate sulfurtransferase)
- CARS1 (cysteinyl-tRNA synthetase 1)
